ecModel (Yeast-Species-GEMs, ec_Kluyveromyces_marxianus_GEM): Peroxisome
Organism: Kluyveromyces marxianus
117 reactions and 21 genes.

- 3-oxooctadecanoyl-CoA + coenzyme A → acetyl-CoA + palmitoyl-CoA in the peroxisome. acetyl-CoA C-acyltransferase (palmitoyl-CoA) (EC 2.3.1.16), encoded by POT1 [W0T6J0_KLUMD].
- (R)-carnitine + acetyl-CoA → coenzyme A + O-acetylcarnitine in the peroxisome. carnitine O-acetyltransferase (EC 2.3.1.7), encoded by CAT2 [W0TCX6_KLUMD].
- oxygen + palmitoyl-CoA → hexadec-2-enoyl-CoA + hydrogen peroxide in the peroxisome. acyl-CoA oxidase (hexadecanoyl-CoA) (EC 1.3.3.6), encoded by POX1 [W0T7C7_KLUMD].
- AMP + diphosphate + palmitoyl-CoA → ATP + coenzyme A + palmitate in the peroxisome. fatty-acid--CoA ligase (hexadecanoate) (reversible) (EC 6.2.1.3), encoded by FAA2 [W0TFK1_KLUMD].
- ATP + coenzyme A + palmitate → AMP + diphosphate + palmitoyl-CoA in the peroxisome. fatty-acid--CoA ligase (hexadecanoate) (EC 6.2.1.3), encoded by FAA2 [W0TFK1_KLUMD].
- 3-oxohexacosanoyl-CoA + coenzyme A → acetyl-CoA + tetracosanoyl-CoA in the peroxisome. acetyl-CoA C-acyltransferase (tetracosanoyl-CoA) (EC 2.3.1.16), encoded by POT1 [W0T6J0_KLUMD].
- oxygen + tetracosanoyl-CoA → hydrogen peroxide + trans-tetracos-2-enoyl-CoA in the peroxisome. acyl-CoA oxidase (tetracosanoyl-CoA) (EC 1.3.3.6), encoded by POX1 [W0T7C7_KLUMD].
- 3-oxopalmitoyl-CoA + coenzyme A → acetyl-CoA + myristoyl-CoA in the peroxisome. acetyl-CoA C-acyltransferase (myristoyl-CoA) (EC 2.3.1.16), encoded by POT1 [W0T6J0_KLUMD].
- myristoyl-CoA + oxygen → hydrogen peroxide + trans-tetradec-2-enoyl-CoA in the peroxisome. acyl-CoA oxidase (tetradecanoyl-CoA) (EC 1.3.3.6), encoded by POX1 [W0T7C7_KLUMD].
- AMP + diphosphate + myristoyl-CoA → ATP + coenzyme A + myristate in the peroxisome. fatty-acid--CoA ligase (tetradecanoate) (reversible) (EC 6.2.1.3), encoded by FAA2 [W0TFK1_KLUMD].
- ATP + coenzyme A + myristate → AMP + diphosphate + myristoyl-CoA in the peroxisome. fatty-acid--CoA ligase (tetradecanoate) (EC 6.2.1.3), encoded by FAA2 [W0TFK1_KLUMD].
- 3-oxotetradecanoyl-CoA + coenzyme A → acetyl-CoA + lauroyl-CoA in the peroxisome. acetyl-CoA C-acyltransferase (lauroyl-CoA) (EC 2.3.1.16), encoded by POT1 [W0T6J0_KLUMD].
- lauroyl-CoA + oxygen → hydrogen peroxide + trans-dodec-2-enoyl-CoA in the peroxisome. acyl-CoA oxidase (dodecanoyl-CoA) (EC 1.3.3.6), encoded by POX1 [W0T7C7_KLUMD].
- AMP + diphosphate + lauroyl-CoA → ATP + coenzyme A + laurate in the peroxisome. fatty-acid--CoA ligase (dodecanoate) (reversible) (EC 6.2.1.3), encoded by FAA2 [W0TFK1_KLUMD].
- ATP + coenzyme A + laurate → AMP + diphosphate + lauroyl-CoA in the peroxisome. fatty-acid--CoA ligase (dodecanoate) (EC 6.2.1.3), encoded by FAA2 [W0TFK1_KLUMD].
- 3-oxodecanoyl-CoA + coenzyme A → acetyl-CoA + octanoyl-CoA in the peroxisome. acetyl-CoA C-acyltransferase (octanoyl-CoA) (EC 2.3.1.16), encoded by POT1 [W0T6J0_KLUMD].
- octanoyl-CoA + oxygen → hydrogen peroxide + trans-oct-2-enoyl-CoA in the peroxisome. acyl-CoA oxidase (octanoyl-CoA) (EC 1.3.3.6), encoded by POX1 [W0T7C7_KLUMD].
- AMP + diphosphate + octanoyl-CoA → ATP + coenzyme A + octanoate in the peroxisome. fatty-acid--CoA ligase (octanoate) (reversible) (EC 6.2.1.3), encoded by FAA2 [W0TFK1_KLUMD].
- ATP + coenzyme A + octanoate → AMP + diphosphate + octanoyl-CoA in the peroxisome. fatty-acid--CoA ligase (octanoate) (EC 6.2.1.3), encoded by FAA2 [W0TFK1_KLUMD].
- 3-oxolauroyl-CoA + coenzyme A → acetyl-CoA + decanoyl-CoA in the peroxisome. acetyl-CoA C-acyltransferase (decanoyl-CoA) (EC 2.3.1.16), encoded by POT1 [W0T6J0_KLUMD].
- decanoyl-CoA + oxygen → hydrogen peroxide + trans-dec-2-enoyl-CoA in the peroxisome. acyl-CoA oxidase (decanoyl-CoA) (EC 1.3.3.6), encoded by POX1 [W0T7C7_KLUMD].
- AMP + decanoyl-CoA + diphosphate → ATP + coenzyme A + decanoate in the peroxisome. fatty-acid--CoA ligase (decanoate) (reversible) (EC 6.2.1.3), encoded by FAA2 [W0TFK1_KLUMD].
- ATP + coenzyme A + decanoate → AMP + decanoyl-CoA + diphosphate in the peroxisome. fatty-acid--CoA ligase (decanoate) (EC 6.2.1.3), encoded by FAA2 [W0TFK1_KLUMD].
- glyoxylate + L-alanine → L-glycine + pyruvate in the cytoplasm. alanine glyoxylate aminotransferase (EC 2.6.1.44), encoded by AGX1 [W0T562_KLUMD].
- (R)-carnitine + acetyl-CoA → coenzyme A + O-acetylcarnitine in the cytoplasm. carnitine O-acetyltransferase (EC 2.3.1.7), encoded by YAT1 [W0T462_KLUMD] or YAT2 [W0TEE2_KLUMD].
- coenzyme A + O-acetylcarnitine → (R)-carnitine + acetyl-CoA in the mitochondrion. carnitine O-acetyltransferase (EC 2.3.1.7), encoded by CAT2 [W0TCX6_KLUMD].
- 2 hydrogen peroxide → 2 H2O + oxygen in the peroxisome. catalase (EC 1.11.1.6), encoded by CTA1 [W0TF45_KLUMD].
- H2O + NAD → AMP + 2 H+ + NMN in the peroxisome. NAD diphosphatase (EC 3.6.1.22), encoded by NPY1 [W0T3T5_KLUMD].
- coenzyme A + acetoacetyl-CoA → 2 acetyl-CoA in the peroxisome. acetyl-CoA C-acyltransferase (acetyl-CoA) (EC 2.3.1.16), encoded by POT1 [W0T6J0_KLUMD].
- coenzyme A + 3-oxohexanoyl-CoA → acetyl-CoA + butanoyl-CoA in the peroxisome. acetyl-CoA C-acyltransferase (butanoyl-CoA) (EC 2.3.1.16), encoded by POT1 [W0T6J0_KLUMD].
- oxygen + butanoyl-CoA → hydrogen peroxide + but-2-enoyl-CoA in the peroxisome. acyl-CoA oxidase (butanoyl-CoA) (EC 1.3.3.6), encoded by POX1 [W0T7C7_KLUMD].
- coenzyme A + 3-oxooctanoyl-CoA → acetyl-CoA + hexanoyl-CoA in the peroxisome. acetyl-CoA C-acyltransferase (hexanoyl-CoA) (EC 2.3.1.16), encoded by POT1 [W0T6J0_KLUMD].
- oxygen + hexanoyl-CoA → hydrogen peroxide + trans-hex-2-enoyl-CoA in the peroxisome. acyl-CoA oxidase (hexanoyl-CoA) (EC 1.3.3.6), encoded by POX1 [W0T7C7_KLUMD].
- coenzyme A + 3-oxoicosanoyl-CoA → acetyl-CoA + stearoyl-CoA in the peroxisome. acetyl-CoA C-acyltransferase (stearoyl-CoA) (EC 2.3.1.16), encoded by POT1 [W0T6J0_KLUMD].
- oxygen + stearoyl-CoA → hydrogen peroxide + trans-octadec-2-enoyl-CoA in the peroxisome. acyl-CoA oxidase (octadecanoyl-CoA) (EC 1.3.3.6), encoded by POX1 [W0T7C7_KLUMD].
- AMP + diphosphate + stearoyl-CoA → ATP + coenzyme A + stearate in the peroxisome. fatty-acid--CoA ligase (octadecanoate), peroxisome (reversible) (EC 6.2.1.3), encoded by FAA2 [W0TFK1_KLUMD].
- ATP + coenzyme A + stearate → AMP + diphosphate + stearoyl-CoA in the peroxisome. fatty-acid--CoA ligase (octadecanoate), peroxisome (EC 6.2.1.3), encoded by FAA2 [W0TFK1_KLUMD].
- coenzyme A + 3-oxodocosanoyl-CoA → acetyl-CoA + icosanoyl-CoA in the peroxisome. acetyl-CoA C-acyltransferase (icosanoyl-CoA) (EC 2.3.1.16), encoded by POT1 [W0T6J0_KLUMD].
- oxygen + icosanoyl-CoA → hydrogen peroxide + trans-icos-2-enoyl-CoA in the peroxisome. acyl-CoA oxidase (icosanoyl-CoA) (EC 1.3.3.6), encoded by POX1 [W0T7C7_KLUMD].
- coenzyme A + 3-oxotetracosanoyl-CoA → acetyl-CoA + docosanoyl-CoA in the peroxisome. acetyl-CoA C-acyltransferase (docosanoyl-CoA) (EC 2.3.1.16), encoded by POT1 [W0T6J0_KLUMD].
- oxygen + docosanoyl-CoA → hydrogen peroxide + trans-docos-2-enoyl-CoA in the peroxisome. acyl-CoA oxidase (docosanoyl-CoA) (EC 1.3.3.6), encoded by POX1 [W0T7C7_KLUMD].
- coenzyme A + 3-oxo-cis-hexadec-9-enoyl-CoA → acetyl-CoA + cis-tetradec-7-enoyl-CoA in the peroxisome. acetyl-CoA C-acyltransferase (cis-tetradec-7-enoyl-CoA) (EC 2.3.1.16), encoded by POT1 [W0T6J0_KLUMD].
- oxygen + cis-tetradec-7-enoyl-CoA → hydrogen peroxide + trans-2,cis-7-tetradecadienoyl-CoA in the peroxisome. acyl-CoA oxidase (cis-tetradec-7-enoyl-CoA) (EC 1.3.3.6), encoded by POX1 [W0T7C7_KLUMD].
- coenzyme A + 3-oxo-cis-tetradec-7-enoyl-CoA → acetyl-CoA + cis-dodec-5-enoyl-CoA in the peroxisome. acetyl-CoA C-acyltransferase (cis-dodec-5-enoyl-CoA) (EC 2.3.1.16), encoded by POT1 [W0T6J0_KLUMD].
- oxygen + cis-dodec-5-enoyl-CoA → hydrogen peroxide + trans-2,cis-5-dodecadienoyl-CoA in the peroxisome. acyl-CoA oxidase (cis-dodec-5-enoyl-CoA) (EC 1.3.3.6), encoded by POX1 [W0T7C7_KLUMD].
- trans-2,cis-5-dodecadienoyl-CoA → trans-3,cis-5-dodecadienoyl-CoA in the peroxisome. delta3,delta2-enoyl-CoA isomerase (trans-2,cis-5-dodecadienoyl-CoA) (EC 5.3.3.8), encoded by ECI1 [W0T4X0_KLUMD].
- coenzyme A + 3-oxo-cis-dodec-5-enoyl-CoA → acetyl-CoA + cis-dec-3-enoyl-CoA in the peroxisome. acetyl-CoA C-acyltransferase (cis-dec-3-enoyl-CoA) (EC 2.3.1.16), encoded by POT1 [W0T6J0_KLUMD].
- cis-dec-3-enoyl-CoA → trans-dec-2-enoyl-CoA in the peroxisome. delta3,delta2-enoyl-CoA isomerase (cis-dec-3-enoyl-CoA) (EC 5.3.3.8), encoded by ECI1 [W0T4X0_KLUMD].
- coenzyme A + 3-oxo-cis-octadec-9-enoyl-CoA → acetyl-CoA + cis-hexadec-7-enoyl-CoA in the peroxisome. acetyl-CoA C-acyltransferase (cis-hexadec-7-enoyl-CoA) (EC 2.3.1.16), encoded by POT1 [W0T6J0_KLUMD].
- oxygen + cis-hexadec-7-enoyl-CoA → hydrogen peroxide + trans-2,cis-7-hexadecadienoyl-CoA in the peroxisome. acyl-CoA oxidase (cis-hexadec-7-enoyl-CoA) (EC 1.3.3.6), encoded by POX1 [W0T7C7_KLUMD].
- coenzyme A + 3-oxo-cis-hexadec-7-enoyl-CoA → acetyl-CoA + cis-tetradec-5-enoyl-CoA in the peroxisome. acetyl-CoA C-acyltransferase (cis-tetradec-5-enoyl-CoA) (EC 2.3.1.16), encoded by POT1 [W0T6J0_KLUMD].
- oxygen + cis-tetradec-5-enoyl-CoA → hydrogen peroxide + trans-2,cis-5-tetradecadienoyl-CoA in the peroxisome. acyl-CoA oxidase (cis-tetradec-5-enoyl-CoA) (EC 1.3.3.6), encoded by POX1 [W0T7C7_KLUMD].
- trans-2,cis-5-tetradecadienoyl-CoA → trans-3,cis-5-tetradecadienoyl-CoA in the peroxisome. delta3,delta2-enoyl-CoA isomerase (trans-2,cis-5-tetradecadienoyl-CoA) (EC 5.3.3.8), encoded by ECI1 [W0T4X0_KLUMD].
- coenzyme A + 3-oxo-cis-tetradec-5-enoyl-CoA → acetyl-CoA + cis-dodec-3-enoyl-CoA in the peroxisome. acetyl-CoA C-acyltransferase (cis-dodec-3-enoyl-CoA) (EC 2.3.1.16), encoded by POT1 [W0T6J0_KLUMD].
- cis-dodec-3-enoyl-CoA → trans-dodec-2-enoyl-CoA in the peroxisome. delta3,delta2-enoyl-CoA isomerase (cis-dodec-3-enoyl-CoA) (EC 5.3.3.8), encoded by ECI1 [W0T4X0_KLUMD].
- H+ + NADPH + trans-2,trans-4-dodecadienoyl-CoA → NADP(+) + trans-dodec-3-enoyl-CoA in the peroxisome. 2,4-dienoyl-CoA reductase (trans-2,trans-4-dodecadienoyl-CoA) (EC 1.3.1.34), encoded by SPS19 [W0TEK4_KLUMD].
- isocitrate + NADP(+) → 2-oxoglutarate + carbon dioxide + NADPH in the peroxisome. isocitrate dehydrogenase (NADP+), peroxisomal (EC 1.1.1.42), encoded by IDP3 [YNL009W].
- trans-dodec-3-enoyl-CoA → trans-dodec-2-enoyl-CoA in the peroxisome. delta3,delta2-enoyl-CoA isomerase (trans-dodec-3-enoyl-CoA) (EC 5.3.3.8), encoded by ECI1 [W0T4X0_KLUMD].
- H+ + NADPH + trans-2,trans-4-tetradecadienoyl-CoA → NADP(+) + trans-tetradec-3-enoyl-CoA in the peroxisome. 2,4-dienoyl-CoA reductase (trans-2,trans-4-tetradecadienoyl-CoA) (EC 1.3.1.34), encoded by SPS19 [W0TEK4_KLUMD].
- trans-tetradec-3-enoyl-CoA → trans-tetradec-2-enoyl-CoA in the peroxisome. delta3,delta2-enoyl-CoA isomerase (trans-tetradec-3-enoyl-CoA) (EC 5.3.3.8), encoded by ECI1 [W0T4X0_KLUMD].
- ATP [cytoplasm] + H2O [cytoplasm] + lauroyl-CoA [cytoplasm] → ADP [cytoplasm] + H+ [cytoplasm] + lauroyl-CoA [peroxisome] + phosphate [cytoplasm]. fatty acyl-CoA transport via ABC system (C12:0), encoded by PXA2 [W0TA93_KLUMD] and PXA1 [W0T760_KLUMD].
- ATP [cytoplasm] + H2O [cytoplasm] + myristoyl-CoA [cytoplasm] → ADP [cytoplasm] + H+ [cytoplasm] + myristoyl-CoA [peroxisome] + phosphate [cytoplasm]. fatty acyl-CoA transport via ABC system (C14:0), encoded by PXA2 [W0TA93_KLUMD] and PXA1 [W0T760_KLUMD].
- ATP [cytoplasm] + H2O [cytoplasm] + palmitoyl-CoA [cytoplasm] → ADP [cytoplasm] + H+ [cytoplasm] + palmitoyl-CoA [peroxisome] + phosphate [cytoplasm]. fatty acyl-CoA transport via ABC system (C16:0), encoded by PXA2 [W0TA93_KLUMD] and PXA1 [W0T760_KLUMD].
- ATP [cytoplasm] + H2O [cytoplasm] + palmitoleoyl-CoA(4-) [cytoplasm] → ADP [cytoplasm] + H+ [cytoplasm] + phosphate [cytoplasm] + palmitoleoyl-CoA(4-) [peroxisome]. fatty acyl-CoA transport via ABC system (C16:1), encoded by PXA2 [W0TA93_KLUMD] and PXA1 [W0T760_KLUMD].
- oxygen + palmitoleoyl-CoA(4-) → hydrogen peroxide + trans-2,cis-9-hexadecadienoyl-CoA in the peroxisome. acyl-CoA oxidase (palmitoleoyl-CoA) (EC 1.3.3.6), encoded by POX1 [W0T7C7_KLUMD].
- AMP + diphosphate + palmitoleoyl-CoA(4-) → ATP + coenzyme A + palmitoleate in the peroxisome. fatty-acid--CoA ligase (hexadecenoate), peroxisome (reversible) (EC 6.2.1.3), encoded by FAA2 [W0TFK1_KLUMD].
- ATP + coenzyme A + palmitoleate → AMP + diphosphate + palmitoleoyl-CoA(4-) in the peroxisome. fatty-acid--CoA ligase (hexadecenoate), peroxisome (EC 6.2.1.3), encoded by FAA2 [W0TFK1_KLUMD].
- ATP [cytoplasm] + H2O [cytoplasm] + stearoyl-CoA [cytoplasm] → ADP [cytoplasm] + H+ [cytoplasm] + phosphate [cytoplasm] + stearoyl-CoA [peroxisome]. fatty acyl-CoA transport via ABC system (C18:0), encoded by PXA2 [W0TA93_KLUMD] and PXA1 [W0T760_KLUMD].
- ATP [cytoplasm] + H2O [cytoplasm] + oleoyl-CoA [cytoplasm] → ADP [cytoplasm] + H+ [cytoplasm] + oleoyl-CoA [peroxisome] + phosphate [cytoplasm]. fatty acyl-CoA transport via ABC system (C18:1), encoded by PXA2 [W0TA93_KLUMD] and PXA1 [W0T760_KLUMD].
- oleoyl-CoA + oxygen → hydrogen peroxide + trans-2,cis-9-octadecadienoyl-CoA in the peroxisome. acyl-CoA oxidase (oleoyl-CoA) (EC 1.3.3.6), encoded by POX1 [W0T7C7_KLUMD].
- AMP + diphosphate + oleoyl-CoA → ATP + coenzyme A + oleate in the peroxisome. fatty-acid--CoA ligase (octadecenoate), peroxisome (reversible) (EC 6.2.1.3), encoded by FAA2 [W0TFK1_KLUMD].
- ATP + coenzyme A + oleate → AMP + diphosphate + oleoyl-CoA in the peroxisome. fatty-acid--CoA ligase (octadecenoate), peroxisome (EC 6.2.1.3), encoded by FAA2 [W0TFK1_KLUMD].
- ATP [cytoplasm] + H2O [cytoplasm] + icosanoyl-CoA [cytoplasm] → ADP [cytoplasm] + H+ [cytoplasm] + phosphate [cytoplasm] + icosanoyl-CoA [peroxisome]. fatty acyl-CoA transport via ABC system (C20:0), encoded by PXA2 [W0TA93_KLUMD] and PXA1 [W0T760_KLUMD].
- ATP [cytoplasm] + H2O [cytoplasm] + docosanoyl-CoA [cytoplasm] → ADP [cytoplasm] + H+ [cytoplasm] + phosphate [cytoplasm] + docosanoyl-CoA [peroxisome]. fatty acyl-CoA transport via ABC system (C22:0), encoded by PXA2 [W0TA93_KLUMD] and PXA1 [W0T760_KLUMD].
- ATP [cytoplasm] + H2O [cytoplasm] + tetracosanoyl-CoA [cytoplasm] → ADP [cytoplasm] + H+ [cytoplasm] + phosphate [cytoplasm] + tetracosanoyl-CoA [peroxisome]. fatty acyl-CoA transport via ABC system (C24:0), encoded by PXA2 [W0TA93_KLUMD] and PXA1 [W0T760_KLUMD].
- ATP [cytoplasm] + H2O [cytoplasm] + hexacosanoyl-CoA [cytoplasm] → ADP [cytoplasm] + H+ [cytoplasm] + hexacosanoyl-CoA [peroxisome] + phosphate [cytoplasm]. fatty acyl-CoA transport via ABC system (C26:0), encoded by PXA2 [W0TA93_KLUMD] and PXA1 [W0T760_KLUMD].
- hexacosanoyl-CoA + oxygen → hydrogen peroxide + trans-hexacos-2-enoyl-CoA in the peroxisome. acyl-CoA oxidase (hexacosanoyl-CoA) (EC 1.3.3.6), encoded by POX1 [W0T7C7_KLUMD].
- 2 hydrogen peroxide + 3.268e-10 prot_W0TDD2 → 2 H2O + oxygen in the cytoplasm. catalase (No1), encoded by CTT1 [W0TDD2_KLUMD].
- (R)-mevalonate + ATP + 1.2684e-05 prot_W0T9Z2 → (R)-5-phosphomevalonic acid + ADP + H+ in the cytoplasm. mevalonate kinase (atp) (No1), encoded by ERG12 [W0T9Z2_KLUMD].
- (R)-mevalonate + CTP + 1.2684e-05 prot_W0T9Z2 → (R)-5-phosphomevalonic acid + CDP + H+ in the cytoplasm. mevalonate kinase (ctp) (No1), encoded by ERG12 [W0T9Z2_KLUMD].
- (R)-mevalonate + GTP + 1.2684e-05 prot_W0T9Z2 → (R)-5-phosphomevalonic acid + GDP + H+ in the cytoplasm. mevalonate kinase (gtp) (No1), encoded by ERG12 [W0T9Z2_KLUMD].
- (R)-mevalonate + UTP + 1.2684e-05 prot_W0T9Z2 → (R)-5-phosphomevalonic acid + H+ + UDP in the cytoplasm. mevalonate kinase (UTP) (No1), encoded by ERG12 [W0T9Z2_KLUMD].
- isocitrate [mitochondrion] + NADP(+) [mitochondrion] + 4.7646e-06 prot_W0TEG4 [cytoplasm] → 2-oxoglutarate [mitochondrion] + carbon dioxide [mitochondrion] + NADPH [mitochondrion]. isocitrate dehydrogenase (No1), encoded by IDP1 [W0TEG4_KLUMD].
- isocitrate + NADP(+) → 2-oxoglutarate + carbon dioxide + NADPH in the cytoplasm. isocitrate dehydrogenase (NADP) (EC 1.1.1.42), encoded by IDP2 [YLR174W].
- 2-oxoglutarate + carbon dioxide + NADPH → isocitrate + NADP(+) in the cytoplasm. isocitrate dehydrogenase (NADP) (reversible) (EC 1.1.1.42), encoded by IDP2 [YLR174W].
- coenzyme A + ATP + laurate → lauroyl-CoA + AMP + diphosphate in the endoplasmic reticulum membrane. fatty-acid--CoA ligase (dodecanoate), ER membrane (EC 6.2.1.3), encoded by FAA1 [W0T8L9_KLUMD].
- lauroyl-CoA + AMP + diphosphate → coenzyme A + ATP + laurate in the endoplasmic reticulum membrane. fatty-acid--CoA ligase (dodecanoate), ER membrane (reversible) (EC 6.2.1.3), encoded by FAA1 [W0T8L9_KLUMD].
- coenzyme A + ATP + myristate → myristoyl-CoA + AMP + diphosphate in the endoplasmic reticulum membrane. fatty-acid--CoA ligase (tetradecanoate), ER membrane (EC 6.2.1.3), encoded by FAA4 [YMR246W] or FAA1 [W0T8L9_KLUMD].
- myristoyl-CoA + AMP + diphosphate → coenzyme A + ATP + myristate in the endoplasmic reticulum membrane. fatty-acid--CoA ligase (tetradecanoate), ER membrane (reversible) (EC 6.2.1.3), encoded by FAA4 [YMR246W] or FAA1 [W0T8L9_KLUMD].
- coenzyme A + ATP + palmitate → palmitoyl-CoA + AMP + diphosphate in the endoplasmic reticulum membrane. fatty-acid--CoA ligase (hexadecanoate), ER membrane (EC 6.2.1.3), encoded by FAA4 [YMR246W] or FAA1 [W0T8L9_KLUMD].
- palmitoyl-CoA + AMP + diphosphate → coenzyme A + ATP + palmitate in the endoplasmic reticulum membrane. fatty-acid--CoA ligase (hexadecanoate), ER membrane (reversible) (EC 6.2.1.3), encoded by FAA4 [YMR246W] or FAA1 [W0T8L9_KLUMD].
- coenzyme A + ATP + palmitoleate → palmitoleoyl-CoA(4-) + AMP + diphosphate in the endoplasmic reticulum membrane. fatty-acid--CoA ligase (hexadecenoate), ER membrane (EC 6.2.1.3), encoded by FAA4 [YMR246W] or FAA1 [W0T8L9_KLUMD].
- palmitoleoyl-CoA(4-) + AMP + diphosphate → coenzyme A + ATP + palmitoleate in the endoplasmic reticulum membrane. fatty-acid--CoA ligase (hexadecenoate), ER membrane (reversible) (EC 6.2.1.3), encoded by FAA4 [YMR246W] or FAA1 [W0T8L9_KLUMD].
- coenzyme A + ATP + stearate → stearoyl-CoA + AMP + diphosphate in the endoplasmic reticulum membrane. fatty-acid--CoA ligase (octadecanoate), ER membrane (EC 6.2.1.3), encoded by FAA4 [YMR246W] or FAA1 [W0T8L9_KLUMD].
- stearoyl-CoA + AMP + diphosphate → coenzyme A + ATP + stearate in the endoplasmic reticulum membrane. fatty-acid--CoA ligase (octadecanoate), ER membrane (reversible) (EC 6.2.1.3), encoded by FAA4 [YMR246W] or FAA1 [W0T8L9_KLUMD].
- coenzyme A + ATP + oleate → oleoyl-CoA + AMP + diphosphate in the endoplasmic reticulum membrane. fatty-acid--CoA ligase (octadecenoate), ER membrane (EC 6.2.1.3), encoded by FAA4 [YMR246W] or FAA1 [W0T8L9_KLUMD].
- oleoyl-CoA + AMP + diphosphate → coenzyme A + ATP + oleate in the endoplasmic reticulum membrane. fatty-acid--CoA ligase (octadecenoate), ER membrane (reversible) (EC 6.2.1.3), encoded by FAA4 [YMR246W] or FAA1 [W0T8L9_KLUMD].
- coenzyme A + ATP + laurate → diphosphate + AMP + lauroyl-CoA in the lipid particle. fatty-acid--CoA ligase (dodecanoate), lipid particle (EC 6.2.1.3), encoded by FAA1 [W0T8L9_KLUMD].
- diphosphate + AMP + lauroyl-CoA → coenzyme A + ATP + laurate in the lipid particle. fatty-acid--CoA ligase (dodecanoate), lipid particle (reversible) (EC 6.2.1.3), encoded by FAA1 [W0T8L9_KLUMD].
- coenzyme A + ATP + myristate → diphosphate + AMP + myristoyl-CoA in the lipid particle. fatty-acid--CoA ligase (tetradecanoate), lipid particle (EC 6.2.1.3), encoded by FAA4 [YMR246W] or FAA1 [W0T8L9_KLUMD].
- diphosphate + AMP + myristoyl-CoA → coenzyme A + ATP + myristate in the lipid particle. fatty-acid--CoA ligase (tetradecanoate), lipid particle (reversible) (EC 6.2.1.3), encoded by FAA4 [YMR246W] or FAA1 [W0T8L9_KLUMD].
- coenzyme A + ATP + palmitate → diphosphate + AMP + palmitoyl-CoA in the lipid particle. fatty-acid--CoA ligase (hexadecanoate), lipid particle (EC 6.2.1.3), encoded by FAA4 [YMR246W] or FAA1 [W0T8L9_KLUMD].
- diphosphate + AMP + palmitoyl-CoA → coenzyme A + ATP + palmitate in the lipid particle. fatty-acid--CoA ligase (hexadecanoate), lipid particle (reversible) (EC 6.2.1.3), encoded by FAA4 [YMR246W] or FAA1 [W0T8L9_KLUMD].
- coenzyme A + ATP + palmitoleate → diphosphate + AMP + palmitoleoyl-CoA(4-) in the lipid particle. fatty-acid--CoA ligase (hexadecenoate), lipid particle (EC 6.2.1.3), encoded by FAA4 [YMR246W] or FAA1 [W0T8L9_KLUMD].
- diphosphate + AMP + palmitoleoyl-CoA(4-) → coenzyme A + ATP + palmitoleate in the lipid particle. fatty-acid--CoA ligase (hexadecenoate), lipid particle (reversible) (EC 6.2.1.3), encoded by FAA4 [YMR246W] or FAA1 [W0T8L9_KLUMD].
- coenzyme A + ATP + stearate → diphosphate + AMP + stearoyl-CoA in the lipid particle. fatty-acid--CoA ligase (octadecanoate), lipid particle (EC 6.2.1.3), encoded by FAA4 [YMR246W] or FAA1 [W0T8L9_KLUMD].
- diphosphate + AMP + stearoyl-CoA → coenzyme A + ATP + stearate in the lipid particle. fatty-acid--CoA ligase (octadecanoate), lipid particle (reversible) (EC 6.2.1.3), encoded by FAA4 [YMR246W] or FAA1 [W0T8L9_KLUMD].
- coenzyme A + ATP + oleate → diphosphate + AMP + oleoyl-CoA in the lipid particle. fatty-acid--CoA ligase (octadecenoate), lipid particle (EC 6.2.1.3), encoded by FAA4 [YMR246W] or FAA1 [W0T8L9_KLUMD].
- diphosphate + AMP + oleoyl-CoA → coenzyme A + ATP + oleate in the lipid particle. fatty-acid--CoA ligase (octadecenoate), lipid particle (reversible) (EC 6.2.1.3), encoded by FAA4 [YMR246W] or FAA1 [W0T8L9_KLUMD].
- ATP + coenzyme A + arachidate → AMP + diphosphate + icosanoyl-CoA in the cell envelope. fatty-acid--CoA ligase (arachidate), cell envelope (EC 6.2.1.3), encoded by FAA3 [YIL009W].
- AMP + diphosphate + icosanoyl-CoA → ATP + coenzyme A + arachidate in the cell envelope. fatty-acid--CoA ligase (arachidate), cell envelope (reversible) (EC 6.2.1.3), encoded by FAA3 [YIL009W].
- ATP + coenzyme A + behenate → AMP + diphosphate + docosanoyl-CoA in the cell envelope. fatty-acid--CoA ligase (behenate), cell envelope (EC 6.2.1.3), encoded by FAA3 [YIL009W].
- AMP + diphosphate + docosanoyl-CoA → ATP + coenzyme A + behenate in the cell envelope. fatty-acid--CoA ligase (behenate), cell envelope (reversible) (EC 6.2.1.3), encoded by FAA3 [YIL009W].
- ATP + coenzyme A + lignoceric acid → AMP + diphosphate + tetracosanoyl-CoA in the cell envelope. fatty-acid--CoA ligase (lignoceric acid), cell envelope (EC 6.2.1.3), encoded by FAA3 [YIL009W].
- AMP + diphosphate + tetracosanoyl-CoA → ATP + coenzyme A + lignoceric acid in the cell envelope. fatty-acid--CoA ligase (lignoceric acid), cell envelope (reversible) (EC 6.2.1.3), encoded by FAA3 [YIL009W].
- ATP + coenzyme A + cerotic acid → AMP + diphosphate + hexacosanoyl-CoA in the cell envelope. fatty-acid--CoA ligase (cerotic acid), cell envelope (EC 6.2.1.3), encoded by FAA3 [YIL009W].
- AMP + diphosphate + hexacosanoyl-CoA → ATP + coenzyme A + cerotic acid in the cell envelope. fatty-acid--CoA ligase (cerotic acid), cell envelope (reversible) (EC 6.2.1.3), encoded by FAA3 [YIL009W].

Genes: POT1, POX1, AGX1, YAT1, YAT2, CAT2, CTA1, FAA2, IDP2, IDP3, NPY1, FAA1, FAA4, FAA3, ECI1, SPS19, PXA2, PXA1, CTT1, ERG12, IDP1